Organism: Phaseolus vulgaris

Inferred computationally, by protein orthology, from the curated rice pathway; names of forms and residue numbers follow that pathway's proteins.

Steps, following the curated links (steps without a link are placed after those that make their inputs):

Reaction 1: Tyrosine aminotransferase
Equation: L-Tyr + 2OG => L-Glu + HPP
Location: cytosol
Catalyst: Homologues of aminotransferase / tyrosine transaminase, L-tyrosine:2-oxoglutarate transaminase activity (EC 2.6.1.5)
Where:
  L-Tyr = L-tyrosine zwitterion
  2OG = 2-oxoglutarate(2-)
  L-Glu = L-glutamate(1-)
  HPP = 3-(4-hydroxyphenyl)pyruvate
  Homologues of aminotransferase / tyrosine transaminase = any of TAT7, LOC137834322
Next: step 2

Reaction 2: Conversion of HPP to HGTA
Equation: HPP + O2 => CO2 + HGTA
Location: cytosol
Catalyst: PHAVU_008G194300g, 4-hydroxyphenylpyruvate dioxygenase activity (EC 1.13.11.27)
Where:
  HGTA = homogentisate
Next: step 3

Reaction 3: Homogentisate 1,2-dioxygenase
Equation: O2 + HGTA => 4MAA
Location: cytosol
Catalyst: HGO, homogentisate 1,2-dioxygenase activity (EC 1.13.11.5)
Where:
  4MAA = 4-maleylacetoacetate
Next: step 4

Reaction 4: Maleylacetoacetate isomerase
Equation: 4MAA => 4FAA
Location: cytosol
Catalyst: LOC137806835, maleylacetoacetate isomerase activity (EC 5.2.1.2)
Where:
  4FAA = 4-fumarylacetoacetate(2-)
Next: step 5

Reaction 5: Fumarylacetoacetase
Equation: H2O + 4FAA => fumarate + ACA
Location: mitochondrion
Catalyst: fumarylacetoacetase, fumarylacetoacetase activity (EC 3.7.1.2)
Where:
  fumarate = fumaric acid
  ACA = acetoacetic acid
  fumarylacetoacetase = any of LOC137806951, LOC137832171

Reaction 6: Tyrosine aminotransferase
Equation: L-Tyr [plastid] + 2OG [plastid stroma] => L-Glu [plastid stroma] + p-hydroxyphenylpyruvate [plastid]
Catalyst: Homologues of transaminase / tyrosine transaminase [plastid], L-tyrosine:2-oxoglutarate transaminase activity (EC 2.6.1.5)
Where:
  p-hydroxyphenylpyruvate = 4-hydroxyphenylpyruvic acid
  Homologues of transaminase / tyrosine transaminase = any of LOC137812385, LOC137815147, LOC137815148

Participating genes (10): HGO, LOC137806835, LOC137806951, LOC137812385, LOC137815147, LOC137815148, LOC137832171, LOC137834322, PHAVU_008G194300g, TAT7

Name of the pathway: tyrosine degradation I
Plant Reactome R-PVU-1119506

Parent pathway: Amino acid catabolism